Carbohydrate-active enzymes of one genome, by CAZy family (locus or protein name [GenBank protein]).
Glycoside Hydrolases (GH) in 1 proteins; GlycosylTransferases (GT) in 9 proteins

GH18
  PYYM_0802900 [CDU17396.1]
GT1
  PYYM_0309300 (fragment) [CDU16277.1]
  PYYM_1227000 [CDU19441.1]
GT2
  PYYM_0908300 [CDU17863.1]
GT4
  PYYM_0516700 [CDU16762.1]
GT22
  PYYM_1356800 [CDU20214.1]
GT50
  PYYM_0611000 [CDU16972.1]
GT66
  PYYM_0932800 (fragment) [CDU18106.1]
GT68
  PYYM_0813400 [CDU17496.1]
GT76
  PYYM_1464300 [CDU20972.1]

Together, these records describe Plasmodium yoelii YM.